# Pentose phosphate pathway - Sphingomonas koreensis
KEGG pathway skr00030
Organism: Sphingomonas koreensis (Prokaryotes > Bacteria > Alphaproteobacteria > Sphingomonas)
The steps and any description are KEGG's general ones. This genome's genes are matched to them by orthology.
Class: Metabolism > Carbohydrate metabolism

Pentose phosphate pathway (Pentose phosphate cycle) (module M00004, complete in this genome):
(1) beta-D-Glucose 6-phosphate => D-Glucono-1,5-lactone 6-phosphate. beta-D-Glucose 6-phosphate + NADP+ <=> D-Glucono-1,5-lactone 6-phosphate + NADPH + H+ (R02736, EC 1.1.1.363, 1.1.1.49). Catalysed by glucose-6-phosphate 1-dehydrogenase: BRX40_15155, BRX40_22220. Alternatively: beta-D-Glucose 6-phosphate + NAD+ <=> D-Glucono-1,5-lactone 6-phosphate + NADH + H+ (R10907, EC 1.1.1.363). Catalysed by glucose-6-phosphate 1-dehydrogenase: BRX40_15155, BRX40_22220.
(2) D-Glucono-1,5-lactone 6-phosphate => 6-Phospho-D-gluconate. D-Glucono-1,5-lactone 6-phosphate + H2O <=> 6-Phospho-D-gluconate (R02035, EC 3.1.1.31). Catalysed by 6-phosphogluconolactonase: BRX40_15160, BRX40_22360.
(3) 6-Phospho-D-gluconate => D-Ribulose 5-phosphate. 6-Phospho-D-gluconate + NADP+ <=> D-Ribulose 5-phosphate + CO2 + NADPH + H+ (R01528, EC 1.1.1.44). Catalysed by 6-phosphogluconate dehydrogenase: BRX40_22215. Alternatively: 6-Phospho-D-gluconate + NAD+ <=> D-Ribulose 5-phosphate + CO2 + NADH + H+ (R10221, EC 1.1.1.343). Catalysed by 6-phosphogluconate dehydrogenase: BRX40_22215.
(4) D-Ribulose 5-phosphate <=> D-Xylulose 5-phosphate (R01529, EC 5.1.3.1). Catalysed by ribulose-phosphate 3-epimerase: BRX40_03880.
(5) From the product of step 3: D-Ribulose 5-phosphate <=> D-Ribose 5-phosphate. D-Ribose 5-phosphate <=> D-Ribulose 5-phosphate (R01056, EC 5.3.1.6). Catalysed by ribose 5-phosphate isomerase B: BRX40_02720.
(6) D-Ribose 5-phosphate + D-Xylulose 5-phosphate <=> Sedoheptulose 7-phosphate + D-Glyceraldehyde 3-phosphate. Sedoheptulose 7-phosphate + D-Glyceraldehyde 3-phosphate <=> D-Ribose 5-phosphate + D-Xylulose 5-phosphate (R01641, EC 2.2.1.1). Catalysed by transketolase: BRX40_01565, BRX40_01570, BRX40_11170, BRX40_22205.
(7) Sedoheptulose 7-phosphate + D-Glyceraldehyde 3-phosphate <=> D-Erythrose 4-phosphate + D-Fructose 6-phosphate (R08575, EC 2.2.1.2). Catalysed by transaldolase: BRX40_08020; transaldolase / glucose-6-phosphate isomerase: BRX40_22210.
(8) D-Erythrose 4-phosphate + D-Xylulose 5-phosphate <=> D-Fructose 6-phosphate + D-Glyceraldehyde 3-phosphate. D-Fructose 6-phosphate + D-Glyceraldehyde 3-phosphate <=> D-Erythrose 4-phosphate + D-Xylulose 5-phosphate (R01067, EC 2.2.1.1). Catalysed by transketolase: BRX40_01565, BRX40_01570, BRX40_11170, BRX40_22205.
(9) D-Fructose 6-phosphate <=> alpha-D-Glucose 6-phosphate. alpha-D-Glucose 6-phosphate <=> D-Fructose 6-phosphate (R13199, EC 5.3.1.9). Catalysed by glucose-6-phosphate isomerase: BRX40_02530; transaldolase / glucose-6-phosphate isomerase: BRX40_22210.
(10) alpha-D-Glucose 6-phosphate <=> beta-D-Glucose 6-phosphate (R02739, EC 5.3.1.9). Catalysed by glucose-6-phosphate isomerase: BRX40_02530; transaldolase / glucose-6-phosphate isomerase: BRX40_22210.

Entner-Doudoroff pathway, glucose-6P => glyceraldehyde-3P + pyruvate (module M00008, complete in this genome):
(1) beta-D-Glucose 6-phosphate => D-Glucono-1,5-lactone 6-phosphate. Reaction R02736 (BRX40_15155, BRX40_22220), as in step 1 of module M00004.
(2) D-Glucono-1,5-lactone 6-phosphate => 6-Phospho-D-gluconate. Reaction R02035 (BRX40_15160, BRX40_22360), as in step 2 of module M00004.
(3) 6-Phospho-D-gluconate => 2-Dehydro-3-deoxy-6-phospho-D-gluconate. 6-Phospho-D-gluconate <=> 2-Dehydro-3-deoxy-6-phospho-D-gluconate + H2O (R02036, EC 4.2.1.12). Catalysed by phosphogluconate dehydratase: BRX40_15165.
(4) 2-Dehydro-3-deoxy-6-phospho-D-gluconate <=> D-Glyceraldehyde 3-phosphate + Pyruvate (R05605, EC 4.1.2.14). Catalysed by 2-dehydro-3-deoxyphosphogluconate aldolase / (4S)-4-hydroxy-2-oxoglutarate aldolase: BRX40_15175.

Further reactions:
- D-Fructose 1,6-bisphosphate <=> D-Glyceraldehyde 3-phosphate. D-Fructose 1,6-bisphosphate <=> Glycerone phosphate + D-Glyceraldehyde 3-phosphate (R01068, EC 4.1.2.13). Catalysed by fructose-bisphosphate aldolase, class I: BRX40_11200.
- D-Ribose 5-phosphate <=> 5-Phospho-alpha-D-ribose 1-diphosphate. ATP + D-Ribose 5-phosphate <=> AMP + 5-Phospho-alpha-D-ribose 1-diphosphate (R01049, EC 2.7.6.1). Catalysed by ribose-phosphate pyrophosphokinase: BRX40_04045, BRX40_22810.
- 2-Dehydro-3-deoxy-D-gluconate => 2-Dehydro-3-deoxy-6-phospho-D-gluconate. ATP + 2-Dehydro-3-deoxy-D-gluconate <=> ADP + 2-Dehydro-3-deoxy-6-phospho-D-gluconate (R01541, EC 2.7.1.45). Catalysed by 2-dehydro-3-deoxygluconokinase: BRX40_21620.
- D-Fructose 1,6-bisphosphate => D-Fructose 6-phosphate. D-Fructose 1,6-bisphosphate + H2O <=> D-Fructose 6-phosphate + Orthophosphate (R00762, EC 3.1.3.11). Catalysed by fructose-1,6-bisphosphatase II / sedoheptulose-1,7-bisphosphatase: BRX40_01150.
- alpha-D-Glucose 6-phosphate <=> beta-D-Fructose 6-phosphate (R02740, EC 5.3.1.9). Catalysed by glucose-6-phosphate isomerase: BRX40_02530; transaldolase / glucose-6-phosphate isomerase: BRX40_22210.
- D-Ribose <=> D-Ribose 5-phosphate. ATP + D-Ribose <=> ADP + D-Ribose 5-phosphate (R01051, EC 2.7.1.15). Catalysed by ribokinase: BRX40_11975.
- Deoxyribose <=> 2-Deoxy-D-ribose 5-phosphate. 2-Deoxy-D-ribose 5-phosphate + ADP <=> Deoxyribose + ATP (R02750, EC 2.7.1.15). Catalysed by ribokinase: BRX40_11975.
- D-Glucose => D-Glucono-1,5-lactone. D-Glucose + Ubiquinone <=> D-Glucono-1,5-lactone + Ubiquinol (R06620, EC 1.1.5.2). Catalysed by quinoprotein glucose dehydrogenase: BRX40_16990.

Modules complete in this genome:
- Glucuronate degradation, glucuronate => pyruvate + glyceraldehyde-3P (M00061)
- Pentose phosphate pathway (Pentose phosphate cycle) (M00004)
- PRPP biosynthesis, ribose-5P => PRPP (M00005)
- Pentose phosphate pathway, oxidative phase, glucose-6P => ribulose-5P (M00006)
- Pentose phosphate pathway, non-oxidative phase, fructose-6P => ribose-5P (M00007)
- Entner-Doudoroff pathway, glucose-6P => glyceraldehyde-3P + pyruvate (M00008)
